Lipid IV(A) biosynthesis in Tepidimonas taiwanensis

Class: Glycolipid biosynthesis. Proteins placed by automatic annotation (unreviewed entries).

Sub-pathway: lipid IV(A) from (3R)-3-hydroxytetradecanoyl-[acyl-carrier-protein] and UDP-N-acetyl-alpha-D-glucosamine
Step 1 of 6: acyl-[acyl-carrier-protein]--UDP-N-acetylglucosamine O-acyltransferase (EC 2.3.1.129). Genes: lpxA (Ttaiw_01188, A0A554X992)
  a (3R)-hydroxyacyl-[ACP] + UDP-N-acetyl-alpha-D-glucosamine = a UDP-3-O-[(3R)-3-hydroxyacyl]-N-acetyl-alpha-D-glucosamine + holo-[ACP] [RHEA:67812]
Step 2 of 6: UDP-3-O-acyl-N-acetylglucosamine deacetylase (EC 3.5.1.108). Genes: lpxC (Ttaiw_00047, A0A554XDR6)
  a UDP-3-O-[(3R)-3-hydroxyacyl]-N-acetyl-alpha-D-glucosamine + H2O = a UDP-3-O-[(3R)-3-hydroxyacyl]-alpha-D-glucosamine + acetate [RHEA:67816]
Step 4 of 6: UDP-2,3-diacylglucosamine diphosphatase (EC 3.6.1.54). Genes: lpxH (Ttaiw_00702, A0A554XBI7)
  UDP-2-N,3-O-bis[(3R)-3-hydroxytetradecanoyl]-alpha-D-glucosamine + H2O = 2-N,3-O-bis[(3R)-3-hydroxytetradecanoyl]-alpha-D-glucosaminyl 1-phosphate + UMP + 2 H(+) [RHEA:25213]
Step 6 of 6: tetraacyldisaccharide 4'-kinase (EC 2.7.1.130). Genes: lpxK (Ttaiw_00688, A0A554XBC4)
  a lipid A disaccharide + ATP = a lipid IVA + ADP + H(+) [RHEA:67840]
